Aminobenzoate degradation in Elizabethkingia meningoseptica
Subsystem of 238.47 (emmamglass/ProbioticsAndWomensHealth), a genome-scale metabolic model of Elizabethkingia meningoseptica. It holds 3 reactions and 3 genes.
The model file names no subsystems; reactions are grouped by the subsystem or pathway that their identifiers have in BiGG, VMH, KEGG or MetaCyc, so a group may be only a fragment of its pathway.
Identifiers like lagg:B0E33_10030 are KEGG genes, often of other species, which seem to stand in for this genome's matching genes.

- Benzamide + H2O -> NH3 + Benzoate in the cytosol. Acylamide aminohydrolase (EC 3.5.1.4), encoded by lagg:B0E33_10030.
- o-Nitrobenzoate + 2 NADPH + 2 H+ <-> o-Hydroxylaminobenzoate + H2O + 2 NADP in the cytosol. rxn07541 (EC 1.7.1.-), encoded by ag:BAF56676.
- Vanillin + H2O + NAD <-> Vanillate + NADH + 2 H+ in the cytosol. vanillin:NAD oxidoreductase (EC 1.2.1.67), encoded by phr:C6569_00880.

Genes: lagg:B0E33_10030, ag:BAF56676, phr:C6569_00880